Organism: Paenibacillus antri. Proteins placed by automatic annotation (unreviewed entries).

Sub-pathway: 1-deoxy-D-xylulose 5-phosphate from D-glyceraldehyde 3-phosphate and pyruvate
Step 1 of 1: 1-deoxy-D-xylulose-5-phosphate synthase (EC 2.2.1.7). Genes: dxs (FE782_06450, A0A5R9GF52)
  D-glyceraldehyde 3-phosphate + pyruvate + H(+) = 1-deoxy-D-xylulose 5-phosphate + CO2 [RHEA:12605]

Pathway: 1-deoxy-D-xylulose 5-phosphate biosynthesis (metabolic intermediate biosynthesis) in Paenibacillus antri.
